Organism: Vigna angularis

Inferred computationally, by protein orthology, from the curated rice pathway; names of forms and residue numbers follow that pathway's proteins.

Steps, following the curated links (steps without a link are placed after those that make their inputs):

Reaction 1: Xanthine dehydrogenase
H2O + NAD+ [cytosol] + xanthine [cytosol] => H+ [cytosol] + NADH [cytosol] + urate [cytosol]
Catalyst: LOC108333356 [cytosol], xanthine dehydrogenase activity (EC 1.17.1.4)
Where:
  xanthine = 9H-xanthine
  urate = 7,9-dihydro-1H-purine-2,6,8(3H)-trione
Followed by: step 2

Reaction 2: Urate oxidase
H2O + O2 + urate [peroxisomal matrix] => 5-hydroxyisouric acid [peroxisomal matrix] + H2O2 [peroxisomal matrix]
Catalyst: LR48_Vigan02g060100 [peroxisomal matrix], urate oxidase activity (EC 1.7.3.3)
Followed by: step 3

Reaction 3: Hydroxyisourate hydrolase
H2O + 5-hydroxyisouric acid [peroxisomal matrix] => 5-hydroxy-2-oxo-4-ureido-2,5-dihydro-1H imidazole-5-carboxylate [peroxisomal matrix]
Catalyst: LOC108346223 [peroxisomal matrix], hydroxyisourate hydrolase activity (EC 3.5.2.17)

Reaction 4: IMP dehydrogenase
H2O + NAD+ [plastid stroma] + IMP [plastid stroma] => NADH [plastid stroma] + XMP [plastid stroma]
Catalyst: Homologues of CBS domain containing protein [plastid], IMP dehydrogenase activity (EC 1.1.1.205)
Where:
  XMP = 5'-xanthylate(2-)
  Homologues of CBS domain containing protein = any of LOC108320020, LR48_Vigan04g143400

Reaction 5: IMP dehydrogenase
H2O + NAD+ [peroxisomal matrix] + IMP [peroxisomal matrix] => NADH [peroxisomal matrix] + XMP [peroxisomal matrix]
Catalyst: LOC108334169 [peroxisomal matrix], IMP dehydrogenase activity (EC 1.1.1.205)

Genes (6): LOC108320020, LOC108333356, LOC108334169, LOC108346223, LR48_Vigan02g060100, LR48_Vigan04g143400

These steps make up the pathway: Ureide biosynthesis
Plant Reactome R-VAN-1119407; GO: ureide biosynthetic process (GO:0010137)

Part of: Nucleotide metabolism